Hydrogen sulfide biosynthesis in Geopseudomonas sagittaria

Class: Sulfur metabolism. Proteins placed by automatic annotation (unreviewed entries).

Sub-pathway: sulfite from sulfate
Step 1 of 3: sulfate adenylyltransferase (EC 2.7.7.4). Genes: cysD (SAMN05216229_101150, A0A1I5NSX0), cysD (SAMN05216229_10378, A0A1I5QZJ8), cysD (SAMN05216229_12510, A0A1I5YXF8)
  sulfate + ATP + H(+) = adenosine 5'-phosphosulfate + diphosphate [RHEA:18133]
Step 1 of 3: sulfate adenylyltransferase (EC 2.7.7.4); adenylyl-sulfate kinase (EC 2.7.1.25). Genes: cysN (SAMN05216229_101149, A0A1I5NST1), cysN (SAMN05216229_10377, A0A1I5QZF1), cysC (SAMN05216229_1259, A0A1I5YXE0)
  sulfate + ATP + H(+) = adenosine 5'-phosphosulfate + diphosphate [RHEA:18133]
  adenosine 5'-phosphosulfate + ATP = 3'-phosphoadenylyl sulfate + ADP + H(+) [RHEA:24152]
